Organism: Digitaria exilis
Source: MapMan bin assignment (PLAZA 5.0)

Genes assigned to this bin (5):
Dexi1A01G0008130, Dexi1B01G0007840, Dexi3B01G0017400, Dexi9A01G0009770, Dexi9B01G0009420

MapMan bin: Protein biosynthesis > organelle machinery > mitochondrial ribosome > large ribosomal subunit proteome > component mtRPL7/L12
Identifier: 17.7.1.1.8
Parent bin: Protein biosynthesis > organelle machinery > mitochondrial ribosome > large ribosomal subunit proteome
